L-proline biosynthesis in Maritalea mobilis

Class: Amino-acid biosynthesis. Proteins placed by automatic annotation (unreviewed entries).

Sub-pathway: L-glutamate 5-semialdehyde from L-glutamate
Step 1 of 2: glutamate 5-kinase (EC 2.7.2.11). Genes: proB (ATL17_2249, A0A4V3DAX7)
  L-glutamate + ATP = L-glutamyl 5-phosphate + ADP [RHEA:14877]
Step 2 of 2: glutamate-5-semialdehyde dehydrogenase (EC 1.2.1.41). Genes: proA (ATL17_2250, A0A4R6VL59)
  L-glutamate 5-semialdehyde + phosphate + NADP(+) = L-glutamyl 5-phosphate + NADPH + H(+) [RHEA:19541]

Sub-pathway: L-proline from L-glutamate 5-semialdehyde
Step 1 of 1: pyrroline-5-carboxylate reductase (EC 1.5.1.2). Genes: proC (ATL17_0948, A0A4R6VSC7)
  L-proline + NADP(+) = (S)-1-pyrroline-5-carboxylate + NADPH + 2 H(+) [RHEA:14109]
  L-proline + NAD(+) = (S)-1-pyrroline-5-carboxylate + NADH + 2 H(+) [RHEA:14105]
